Organism: Digitaria exilis
Source: MapMan bin assignment (PLAZA 5.0)

Genes assigned to this bin (2):
- Dexi9A01G0036810
- Dexi9B01G0035500

MapMan bin: Coenzyme metabolism > iron-sulfur cluster assembly machinery > plastidial SUF system > assembly phase > SUF-BCD scaffold complex > component SUF-C
Identifier: 7.11.1.1.1.2
Parent bin: Coenzyme metabolism > iron-sulfur cluster assembly machinery > plastidial SUF system > assembly phase > SUF-BCD scaffold complex
